Aromatic amino acid biosynthesis in Acidocella MX-AZ03

Genome GCF_027626035.1 (Alphaproteobacteria); 14 of 23 orthologous groups present.

- AroG2, 3-deoxy-D-arabino-heptulosonate 7-phosphate (DAHP) synthase (COG3200; EC 2.5.1.54): GT370_RS16450 (WP_008494939.1, 462 aa)
- AroE, Shikimate 5-dehydrogenase (COG0169; EC 1.1.1.25): GT370_RS03075 (WP_270183879.1, 138 aa), GT370_RS03080 (WP_270183880.1, 72 aa), GT370_RS03085 (WP_270183881.1, 84 aa), GT370_RS14840 (WP_008493847.1, 294 aa), GT370_RS14905 (WP_270183315.1, 273 aa), GT370_RS17155 (WP_008495087.1, 274 aa)
- AroK, Shikimate kinase (COG0703; EC 2.7.1.71): GT370_RS01115 (WP_008493672.1, 296 aa), GT370_RS11045 (WP_270183081.1, 156 aa)
- AroA, 5-enolpyruvylshikimate-3-phosphate synthase (COG0128; EC 2.5.1.19): GT370_RS01630 (WP_008493564.1, 444 aa)
- AroC, Chorismate synthase (COG0082; EC 4.2.3.5): GT370_RS04045 (WP_008493073.1, 357 aa)
- PheA, Chorismate mutase (COG1605; EC 5.4.99.5): GT370_RS09560 (WP_008491997.1, 286 aa)
- PheA2, Prephenate dehydratase (COG0077; EC 4.2.1.51): GT370_RS17080 (WP_008495071.1, 279 aa)
- TyrA, Prephenate dehydrogenase (COG0287; EC 1.3.1.12): GT370_RS09570 (WP_008491994.1, 295 aa)
- TrpE, Anthranilate/para-aminobenzoate synthases component I (COG0147): GT370_RS14110 (WP_270184405.1, 262 aa)
- PabA, Anthranilate/para-aminobenzoate synthase component II (glutamine amidotransferase) (COG0512): GT370_RS11340 (WP_008494519.1, 197 aa)
- TrpF, Phosphoribosylanthranilate isomerase (COG0135; EC 5.3.1.24): GT370_RS02130 (WP_008493462.1, 208 aa)
- TrpC, Indole-3-glycerol phosphate synthase (COG0134; EC 4.1.1.48): GT370_RS11330 (WP_039885322.1, 263 aa)
- TrpA, Tryptophan synthase alpha chain (COG0159; EC 4.2.1.20): GT370_RS02865 (WP_008493310.1, 267 aa)
- TrpB, Tryptophan synthase beta chain (COG0133; EC 4.2.1.20): GT370_RS02870 (WP_270183861.1, 442 aa)
Not found in this genome: AroGA (COG2876), AroG1 (COG0722), AroB (COG0337), AroD (COG0710), AroQ (COG0757), AroK2 (COG1685), AroH (COG4401), TrpD (COG0547), TrpB2 (COG1350)
